Organism: Petunia axillaris
Source: MapMan bin assignment (PLAZA 5.0)

Genes assigned to this bin (1):
- Peaxi162Scf00214g00048

MapMan bin: Phytohormone action > jasmonic acid > biosynthesis > OPC-8:CoA oxidase (ACX1)
Identifier: 11.7.1.8
Parent bin: Phytohormone action > jasmonic acid > biosynthesis
